Steroid degradation - Stenotrophomonas rhizophila
KEGG pathway srh00984
Organism: Stenotrophomonas rhizophila (Prokaryotes > Bacteria > other Gammaproteobacteria > Stenotrophomonas)
Derived from the reference map by orthology, which does not show that the pathway is active here.
Class: Metabolism > Xenobiotics biodegradation and metabolism

Reactions
  3-[(3aS,4S,5R,7aS)-5-Hydroxy-7a-methyl-1-oxooctahydro-1H-inden-4-yl]-3-oxopropanoyl-CoA => Acetyl-CoA + (3aS,4S,5R,7aS)-5-Hydroxy-7a-methyl-1-oxooctahydro-1H-indene-4-carboxyl-CoA. 3-[(3aS,4S,5R,7aS)-5-Hydroxy-7a-methyl-1-oxooctahydro-1H-inden-4-yl]-3-oxopropanoyl-CoA + CoA <=> (3aS,4S,5R,7aS)-5-Hydroxy-7a-methyl-1-oxooctahydro-1H-indene-4-carboxyl-CoA + Acetyl-CoA (R13479, EC 2.3.1.16). Catalysed by acetyl-CoA acyltransferase: BAY15_1704.
  9-Carboxy-6-methyl-3,7-dioxononanoyl-CoA => Acetyl-CoA + 7-Carboxy-4-methyl-5-oxoheptanoyl-CoA. 9-Carboxy-6-methyl-3,7-dioxononanoyl-CoA + CoA <=> 7-Carboxy-4-methyl-5-oxoheptanoyl-CoA + Acetyl-CoA (R13483, EC 2.3.1.16). Catalysed by acetyl-CoA acyltransferase: BAY15_1704.
  3,24-Dioxocholest-4-en-26-oyl-CoA => Propanoyl-CoA + 3-Oxochol-4-en-24-oyl-CoA. 3,24-Dioxocholest-4-en-26-oyl-CoA + CoA <=> 3-Oxochol-4-en-24-oyl-CoA + Propanoyl-CoA (R13467, EC 2.3.1.16). Catalysed by acetyl-CoA acyltransferase: BAY15_1704.
  3,22-Dioxochol-4-en-24-oyl-CoA => Acetyl-CoA + 3-Oxopregnene-20-carboxyl-CoA. 3,22-Dioxochol-4-en-24-oyl-CoA + CoA <=> 3-Oxopregnene-20-carboxyl-CoA + Acetyl-CoA (R13471, EC 2.3.1.16). Catalysed by acetyl-CoA acyltransferase: BAY15_1704.
